A KEGG organism pathway
Organism: Calonectris borealis (Cory's shearwater) (Eukaryotes > Animals > Birds > other Neoaves)
The steps and any description are KEGG's general ones. This genome's genes are matched to them by orthology.
Only part of this genome's gene assignments is listed here.

Reactions:
L-Tyrosine => L-Tyrosyl-tRNA(Tyr). ATP + L-Tyrosine + tRNA(Tyr) <=> AMP + Diphosphate + L-Tyrosyl-tRNA(Tyr) (R02918, EC 6.1.1.1). Catalysed by tyrosyl-tRNA synthetase: YARS2 (142085887), YARS1 (142092807).
L-Alanine => L-Alanyl-tRNA. ATP + L-Alanine + tRNA(Ala) <=> AMP + Diphosphate + L-Alanyl-tRNA (R03038, EC 6.1.1.7). Catalysed by alanyl-tRNA synthetase: AARS2 (142080781), AARS1 (142087105).
L-Arginine => L-Arginyl-tRNA(Arg). ATP + L-Arginine + tRNA(Arg) <=> AMP + Diphosphate + L-Arginyl-tRNA(Arg) (R03646, EC 6.1.1.19). Catalysed by arginyl-tRNA synthetase: RARS2 (142080289), RARS1 (142088619).
L-Asparagine => L-Asparaginyl-tRNA(Asn). ATP + L-Asparagine + tRNA(Asn) <=> AMP + Diphosphate + L-Asparaginyl-tRNA(Asn) (R03648, EC 6.1.1.22). Catalysed by asparaginyl-tRNA synthetase: 142074686, NARS1 (142075925), NARS2 (142077920).
L-Asparaginyl-tRNA(Asn) => L-Aspartyl-tRNA(Asn). L-Asparaginyl-tRNA(Asn) + L-Glutamate + Orthophosphate + ADP <=> L-Aspartyl-tRNA(Asn) + L-Glutamine + ATP + H2O (R04212, EC 6.3.5.6). Catalysed by aspartyl-tRNA(Asn)/glutamyl-tRNA(Gln) amidotransferase subunit A: QRSL1 (142080343); aspartyl-tRNA(Asn)/glutamyl-tRNA(Gln) amidotransferase subunit B: GATB (142082004); aspartyl-tRNA(Asn)/glutamyl-tRNA(Gln) amidotransferase subunit C: GATC (142090062).
L-Cysteine => L-Cysteinyl-tRNA(Cys). ATP + L-Cysteine + tRNA(Cys) <=> AMP + Diphosphate + L-Cysteinyl-tRNA(Cys) (R03650, EC 6.1.1.16). Catalysed by cysteinyl-tRNA synthetase: CARS2 (142075614), CARS1 (142088087).
L-Glutamine => Glutaminyl-tRNA. ATP + L-Glutamine + tRNA(Gln) <=> AMP + Diphosphate + Glutaminyl-tRNA (R03652, EC 6.1.1.18). Catalysed by glutaminyl-tRNA synthetase: QARS1 (142086148).
Glutaminyl-tRNA => L-Glutamyl-tRNA(Gln). Glutaminyl-tRNA + L-Glutamate + Orthophosphate + ADP <=> L-Glutamyl-tRNA(Gln) + L-Glutamine + ATP + H2O (R03905, EC 6.3.5.7). Catalysed by aspartyl-tRNA(Asn)/glutamyl-tRNA(Gln) amidotransferase subunit A: QRSL1; aspartyl-tRNA(Asn)/glutamyl-tRNA(Gln) amidotransferase subunit B: GATB; aspartyl-tRNA(Asn)/glutamyl-tRNA(Gln) amidotransferase subunit C: GATC.
Glycine => Glycyl-tRNA(Gly). ATP + Glycine + tRNA(Gly) <=> AMP + Diphosphate + Glycyl-tRNA(Gly) (R03654, EC 6.1.1.14). Catalysed by glycyl-tRNA synthetase: GARS1 (142079668).
L-Histidine => L-Histidyl-tRNA(His). ATP + L-Histidine + tRNA(His) <=> AMP + Diphosphate + L-Histidyl-tRNA(His) (R03655, EC 6.1.1.21). Catalysed by histidyl-tRNA synthetase: 142088568, 142088570.
L-Isoleucine => L-Isoleucyl-tRNA(Ile). ATP + L-Isoleucine + tRNA(Ile) <=> AMP + Diphosphate + L-Isoleucyl-tRNA(Ile) (R03656, EC 6.1.1.5). Catalysed by isoleucyl-tRNA synthetase: IARS2 (142080902), IARS1 (142086360).
L-Leucine => L-Leucyl-tRNA. ATP + L-Leucine + tRNA(Leu) <=> AMP + Diphosphate + L-Leucyl-tRNA (R03657, EC 6.1.1.4). Catalysed by leucyl-tRNA synthetase: LARS2 (142079280), LARS1 (142088773).
L-Lysine => L-Lysyl-tRNA. ATP + L-Lysine + tRNA(Lys) <=> AMP + Diphosphate + L-Lysyl-tRNA (R03658, EC 6.1.1.6). Catalysed by lysyl-tRNA synthetase, class II: KARS1 (142087456).
L-Methionine => L-Methionyl-tRNA. ATP + L-Methionine + tRNA(Met) <=> AMP + Diphosphate + L-Methionyl-tRNA (R03659, EC 6.1.1.10). Catalysed by methionyl-tRNA synthetase: MARS1 (142073765), MARS2 (142087872).
L-Methionyl-tRNA + 10-Formyltetrahydrofolate <=> Tetrahydrofolate + N-Formylmethionyl-tRNA (R03940, EC 2.1.2.9). Catalysed by methionyl-tRNA formyltransferase: MTFMT (142086598).
L-Phenylalanine => L-Phenylalanyl-tRNA(Phe). ATP + L-Phenylalanine + tRNA(Phe) <=> AMP + Diphosphate + L-Phenylalanyl-tRNA(Phe) (R03660, EC 6.1.1.20). Catalysed by phenylalanyl-tRNA synthetase alpha chain: FARSA (142073884), FARS2 (142079081); phenylalanyl-tRNA synthetase beta chain: FARSB (142085810).
L-Proline => L-Prolyl-tRNA(Pro). ATP + L-Proline + tRNA(Pro) <=> AMP + Diphosphate + L-Prolyl-tRNA(Pro) (R03661, EC 6.1.1.15). Catalysed by prolyl-tRNA synthetase: PARS2 (142084749); bifunctional glutamyl/prolyl-tRNA synthetase: EPRS1 (142080898).
L-Serine => L-Seryl-tRNA(Ser). ATP + L-Serine + tRNA(Ser) <=> AMP + Diphosphate + L-Seryl-tRNA(Ser) (R03662, EC 6.1.1.11). Catalysed by seryl-tRNA synthetase: SARS2 (142074062), SARS1 (142093387).
L-Threonine => L-Threonyl-tRNA(Thr). ATP + L-Threonine + tRNA(Thr) <=> AMP + Diphosphate + L-Threonyl-tRNA(Thr) (R03663, EC 6.1.1.3). Catalysed by threonyl-tRNA synthetase: TARS1 (142075819), TARS3 (142086780), TARS2 (142094230).
L-Tryptophan => L-Tryptophanyl-tRNA(Trp). ATP + L-Tryptophan + tRNA(Trp) <=> AMP + Diphosphate + L-Tryptophanyl-tRNA(Trp) (R03664, EC 6.1.1.2). Catalysed by tryptophanyl-tRNA synthetase: WARS1 (142082724), WARS2 (142089375).
L-Valine => L-Valyl-tRNA(Val). ATP + L-Valine + tRNA(Val) <=> AMP + Diphosphate + L-Valyl-tRNA(Val) (R03665, EC 6.1.1.9). Catalysed by valyl-tRNA synthetase: VARS1 (142074113), VARS2 (142074129).
L-Aspartate => L-Aspartyl-tRNA(Asp). tRNA(Asp) + L-Aspartate + ATP <=> L-Aspartyl-tRNA(Asp) + Diphosphate + AMP (R05577, EC 6.1.1.12). Catalysed by aspartyl-tRNA synthetase: DARS2 (142085130); aspartyl-tRNA synthetase: DARS1 (142083389).
L-Glutamate => L-Glutamyl-tRNA(Glu). tRNA(Glu) + L-Glutamate + ATP <=> L-Glutamyl-tRNA(Glu) + Diphosphate + AMP (R05578, EC 6.1.1.17). Catalysed by glutamyl-tRNA synthetase: EARS2 (142089306); bifunctional glutamyl/prolyl-tRNA synthetase: EPRS1.
L-Serine => L-Seryl-tRNA(Sec). ATP + L-Serine + tRNA(Sec) <=> AMP + Diphosphate + L-Seryl-tRNA(Sec) (R08218, EC 6.1.1.11). Catalysed by seryl-tRNA synthetase: SARS2, SARS1.
L-Seryl-tRNA(Sec) => O-Phosphoseryl-tRNA(Sec). L-Seryl-tRNA(Sec) + ATP <=> O-Phosphoseryl-tRNA(Sec) + ADP (R08223, EC 2.7.1.164). Catalysed by O-phosphoseryl-tRNA(Sec) kinase: PSTK (142084466).
O-Phosphoseryl-tRNA(Sec) => L-Selenocysteinyl-tRNA(Sec). O-Phosphoseryl-tRNA(Sec) + Selenophosphoric acid + H2O <=> L-Selenocysteinyl-tRNA(Sec) + 2 Orthophosphate (R08224, EC 2.9.1.2). Catalysed by O-phospho-L-seryl-tRNASec:L-selenocysteinyl-tRNA synthase: SEPSECS (142081765).

Name of this pathway: Aminoacyl-tRNA biosynthesis - Calonectris borealis (Cory's shearwater)
KEGG pathway cbor00970
Class: Genetic Information Processing > Translation
